A KEGG organism pathway
Organism: Ursus maritimus (polar bear) (Eukaryotes > Animals > Mammals > Carnivora)
Projected from a reference pathway through KEGG orthologs, so not all of it need apply to this organism.

## Interactions and regulation (reference wiring, genes placed by orthology)
* Key: -> activation, -| inhibition, => induced expression, =| repressed expression, --- binding, -+- dissociation, ..> indirect effect, -/- lost interaction, ... state change.
* beta-D-Fructose 2,6-bisphosphate -> PFKP/PFKM/PFKL
* beta-D-Fructose 2,6-bisphosphate -| FBP2/FBP1
* HNF4A => G6PC2/G6PC3/G6PC1; PCK1/PCK2
* LEP -> LEPR
* MAP3K7 -> PRKAA1 group (PRKAA1, PRKAA2, PRKAB1, PRKAB2, PRKAG2, PRKAG3, PRKAG1) (phosphorylation)
* PRKAA1 group -| ELAVL1
* PRKAA1 group -> PFKFB1 group (PFKFB1, PFKFB2, PFKFB3, PFKFB4); EEF2K; PPARGC1A; MLYCD; the complex of TSC1 + TSC2 (phosphorylation)
* PRKAA1 group -| CRTC2; GYS1/GYS2; LIPE; HMGCR; ACACB; ACACA; MTOR/RPTOR/AKT1S1; TBC1D1; CFTR (phosphorylation)
* PRKAA1 group -> CD36 (indirect effect)
* PRKAA1 group -| SREBF1 (indirect effect)
* CRTC2 => PCK1/PCK2; PPARGC1A
* EEF2K -| EEF2
* ELAVL1 -> CCND1; CCNA2/CCNA1
* PPARGC1A ... PPARGC1A
* PPARGC1A => SLC2A4
* TBC1D1 -| RAB2A group (RAB2A, RAB8A, RAB10, RAB11B, RAB14)
* RAB2A group -> SLC2A4
* SREBF1 => FASN; ACACA; SCD5/SCD
* the complex of TSC1 + TSC2 -| RHEB
* RHEB -> MTOR/RPTOR/AKT1S1
* MTOR/RPTOR/AKT1S1 -> RPS6KB1/RPS6KB2; PPARG
* MTOR/RPTOR/AKT1S1 -| EIF4EBP1; ULK1
* CREB1 group (CREB1, CREB3, CREB3L4, CREB3L2, CREB3L1, CREB3L3, 103658932 [CREB5]) --- CRTC2
* ADIPOQ -> ADIPOR1/ADIPOR2
* ADIPOR1/ADIPOR2 -> Calcium cation (indirect effect)
* Calcium cation -> CAMKK2
* CAMKK2 -> PRKAA1 group (phosphorylation)
* ADRA1A -> PRKAA1 group (indirect effect)
* the complex of STRADA/STRADB + CAB39/CAB39L + STK11 -> PRKAA1 group (phosphorylation)
* NAD+ -> SIRT1
* FOXO1/FOXO3 ... FOXO1/FOXO3
* CIDEA -| PRKAA1 group
* Malonyl-CoA -| CPT1A/CPT1B/CPT1C
* IGF1 -> IGF1R
* IGF1R -> IRS1 group (IRS1, IRS2, IRS4, 103670034 [IRS3])
* IRS1 group -> PIK3CD group (PIK3CD, PIK3CA, PIK3CB, PIK3R1, PIK3R3, PIK3R2)
* PIK3CD group -> Phosphatidylinositol-3,4,5-trisphosphate
* Phosphatidylinositol-3,4,5-trisphosphate -> PDPK1
* PDPK1 -> AKT2/AKT3/AKT1 (phosphorylation)
* AKT2/AKT3/AKT1 -| the complex of TSC1 + TSC2
* INS -> INSR
* INSR -> IRS1 group

## Genes
* PPP2R5C (103656765): serine/threonine-protein phosphatase 2A 56 kDa regulatory subunit gamma isoform isoform X4 [K11584]
* GYS1 (103657110): glycogen [starch] synthase, muscle [K00693; EC 2.4.1.11]
* CPT1C (103657260): carnitine O-palmitoyltransferase 1, brain isoform isoform X1 [K19524; EC 2.3.1.21]
* AKT1S1 (103657265): proline-rich AKT1 substrate 1 isoform X1 [K16184]
* PPP2R1A (103657330): serine/threonine-protein phosphatase 2A 65 kDa regulatory subunit A alpha isoform isoform X5 [K03456]
* PFKFB2 (103657667): 6-phosphofructo-2-kinase/fructose-2, 6-bisphosphatase 2 isoform X1 [K19029; EC 2.7.1.105, 3.1.3.46]
* ADIPOR1 (103657725): adiponectin receptor protein 1 [K07297]
* PPP2R2C (103658340): protein phosphatase 2, regulatory subunit B, gamma [K04354]
* PPARGC1A (103658371): peroxisome proliferator-activated receptor gamma coactivator 1-alpha [K07202]
* PPP2R2D (103658377): serine/threonine-protein phosphatase 2A 55 kDa regulatory subunit B delta isoform isoform X3 [K04354]
* SREBF1 (103658535): sterol regulatory element-binding protein 1 isoform X1 [K07197]
* CD36 (103658666): platelet glycoprotein 4 isoform X1 [K06259]
* 103658932: cyclic AMP-responsive element-binding protein 5 [K09047]
* PPP2CB (103659105): serine/threonine-protein phosphatase 2A catalytic subunit beta isoform [K04382; EC 3.1.3.16]
* EIF4EBP1 (103659121): eukaryotic translation initiation factor 4E-binding protein 1 [K07205]
* G6PC2 (103659532): glucose-6-phosphatase 2 isoform X1 [K01084; EC 3.1.3.9]
* STRADB (103659745): STE20-related kinase adapter protein beta isoform X1 [K17532]
* CREB1 (103659802): cyclic AMP-responsive element-binding protein 1 isoform X1 [K05870]
* IGF1R (103660044): insulin-like growth factor 1 receptor [K05087; EC 2.7.10.1]
* MAP3K7 (103660092): mitogen-activated protein kinase kinase kinase 7 isoform X1 [K04427; EC 2.7.11.25]
* SLC2A4 (103660467): solute carrier family 2, facilitated glucose transporter member 4 [K07191]
* RHEB (103660943): GTP-binding protein Rheb isoform X1 [K07208]
* PRKAG2 (103660987): 5'-AMP-activated protein kinase subunit gamma-2 isoform X1 [K07200]
* AKT2 (103661038): RAC-beta serine/threonine-protein kinase isoform X1 [K04456; EC 2.7.11.1]
* CAMKK2 (103661273): calcium/calmodulin-dependent protein kinase kinase 2 isoform X1 [K07359; EC 2.7.11.17]
* CCNA2 (103661798): cyclin-A2 [K06627]
* MLYCD (103662101): malonyl-CoA decarboxylase, mitochondrial [K01578; EC 4.1.1.9]
* PPP2R1B (103662531): serine/threonine-protein phosphatase 2A 65 kDa regulatory subunit A beta isoform isoform X1 [K03456]
* CAB39 (103662686): calcium-binding protein 39 [K08272]
* IRS1 (103662712): insulin receptor substrate 1 [K16172]
* PRKAG3 (103662753): 5'-AMP-activated protein kinase subunit gamma-3 [K07200]
* LEPR (103663045): leptin receptor isoform X1 [K05062]
* HMGCR (103663564): 3-hydroxy-3-methylglutaryl-Coenzyme A reductase isoform X1 [K00021; EC 1.1.1.34]
* PIK3R1 (103663617): phosphatidylinositol 3-kinase regulatory subunit alpha isoform X3 [K02649]
* PPP2R2B (103663691): serine/threonine-protein phosphatase 2A 55 kDa regulatory subunit B beta isoform isoform X1 [K04354]
* PPP2R5D (103664157): serine/threonine-protein phosphatase 2A 56 kDa regulatory subunit delta isoform [K11584]
* CCNA1 (103664372): cyclin-A1 [K06627]
* PRKAA1 (103664677): 5'-AMP-activated protein kinase catalytic subunit alpha-1 isoform X1 [K07198; EC 2.7.11.31]
* GYS2 (103665227): glycogen [starch] synthase, liver [K00693; EC 2.4.1.11]
* SCD5 (103665419): stearoyl-CoA desaturase 5 [K00507; EC 1.14.19.1]
* G6PC3 (103665582): glucose-6-phosphatase 3 isoform X1 [K01084; EC 3.1.3.9]
* STRADA (103665631): STE20-related kinase adapter protein alpha isoform X2 [K08271]
* RPTOR (103665983): regulatory-associated protein of mTOR [K07204]
* FASN (103666012): fatty acid synthase [K00665; EC 2.3.1.85]
* PPP2R3C (103666113): serine/threonine-protein phosphatase 2A regulatory subunit B'' subunit gamma isoform X1 [K11583]
* PPP2R3B (103666328): serine/threonine-protein phosphatase 2A regulatory subunit B'' subunit beta [K11583]
* MTOR (103666660): serine/threonine-protein kinase mTOR [K07203; EC 2.7.11.1]
* AKT3 (103666688): RAC-gamma serine/threonine-protein kinase isoform X1 [K04456; EC 2.7.11.1]
* PIK3CD (103666874): phosphatidylinositol 4,5-bisphosphate 3-kinase catalytic subunit delta isoform [K00922; EC 2.7.1.153]
* CREB3 (103667087): cyclic AMP-responsive element-binding protein 3 [K09048]
* ACACA (103667312): acetyl-CoA carboxylase 1 isoform X1 [K11262; EC 6.4.1.2, 6.3.4.14, 2.1.3.15]
* RPS6KB1 (103667329): ribosomal protein S6 kinase beta-1 isoform X1 [K04688; EC 2.7.11.1]
* SIRT1 (103667762): NAD-dependent protein deacetylase sirtuin-1 isoform X2 [K11411; EC 2.3.1.286]
* CREB3L4 (103668409): cyclic AMP-responsive element-binding protein 3-like protein 4 isoform X1 [K09048]
* CRTC2 (103668413): CREB-regulated transcription coactivator 2 isoform X1 [K16333]
* PDPK1 (103668498): 3-phosphoinositide-dependent protein kinase 1 isoform X1 [K06276; EC 2.7.11.1]
* TSC2 (103668779): tuberin isoform X1 [K07207]
* EEF2K (103668877): eukaryotic elongation factor 2 kinase [K08292; EC 2.7.11.20]
* CREB3L2 (103669052): cyclic AMP-responsive element-binding protein 3-like protein 2 isoform X1 [K09048]
* PPARG (103669544): peroxisome proliferator-activated receptor gamma isoform X1 [K08530]
* HNF4A (103669737): hepatocyte nuclear factor 4-alpha isoform X1 [K07292]
* 103670034: insulin receptor substrate 3 [K17445]
* TSC1 (103670250): hamartin [K07206]
* RAB14 (103670369): ras-related protein Rab-14 [K07881]
* PRKAA2 (103670673): 5'-AMP-activated protein kinase catalytic subunit alpha-2 isoform X1 [K07198; EC 2.7.11.31]
* PIK3R3 (103670766): phosphatidylinositol 3-kinase regulatory subunit gamma [K02649]
* PCK1 (103670947): phosphoenolpyruvate carboxykinase, cytosolic [GTP] [K01596; EC 4.1.1.32]
* CCND1 (103671139): G1/S-specific cyclin-D1 [K04503]
* RAB10 (103671673): ras-related protein Rab-10 [K07903]
* PPP2R5E (103672380): serine/threonine-protein phosphatase 2A 56 kDa regulatory subunit epsilon isoform isoform X1 [K11584]
* CREB3L1 (103672393): cyclic AMP-responsive element-binding protein 3-like protein 1 [K09048]
* PPP2R5A (103672470): serine/threonine-protein phosphatase 2A 56 kDa regulatory subunit alpha isoform [K11584]
* G6PC1 (103672592): glucose-6-phosphatase isoform X1 [K01084; EC 3.1.3.9]
* TBC1D1 (103672659): TBC1 domain family member 1 isoform X1 [K18341]
* ADRA1A (103673285): alpha-1A adrenergic receptor [K04135]
* PPP2R2A (103673291): serine/threonine-protein phosphatase 2A 55 kDa regulatory subunit B alpha isoform isoform X1 [K04354]
* CIDEA (103673376): cell death activator CIDE-A isoform X1 [K25893]
* PFKP (103673987): ATP-dependent 6-phosphofructokinase, platelet type isoform X1 [K00850; EC 2.7.1.11]
* CPT1B (103673998): carnitine O-palmitoyltransferase 1, muscle isoform [K19523; EC 2.3.1.21]
* PFKFB4 (103674847): 6-phosphofructo-2-kinase/fructose-2, 6-bisphosphatase 4 isoform X1 [K19030; EC 2.7.1.105, 3.1.3.46]
* PIK3R2 (103675162): phosphatidylinositol 3-kinase regulatory subunit beta [K02649]
* PFKM (103675430): ATP-dependent 6-phosphofructokinase, muscle type [K00850; EC 2.7.1.11]
* PRKAG1 (103675453): 5'-AMP-activated protein kinase subunit gamma-1 isoform X1 [K07200]
* ADIPOR2 (103675708): adiponectin receptor protein 2 isoform X1 [K07297]
* FOXO3 (103675835): forkhead box protein O3 [K09408]
* ADIPOQ (103676047): adiponectin [K07296]
* PIK3CA (103676125): phosphatidylinositol 4,5-bisphosphate 3-kinase catalytic subunit alpha isoform [K00922; EC 2.7.1.153]
* PFKFB3 (103676283): 6-phosphofructo-2-kinase/fructose-2, 6-bisphosphatase 3 isoform X1 [K01103; EC 2.7.1.105, 3.1.3.46]
* INSR (103676308): insulin receptor [K04527; EC 2.7.10.1]
* IGF1 (103676495): insulin-like growth factor I isoform X1 [K05459]
* CFTR (103676590): cystic fibrosis transmembrane conductance regulator [K05031; EC 5.6.1.6]
* LEP (103676631): leptin [K05424]
* AKT1 (103676878): RAC-alpha serine/threonine-protein kinase [K04456; EC 2.7.11.1]
* SCD (103677054): stearoyl-CoA desaturase [K00507; EC 1.14.19.1]
* RAB8A (103677160): ras-related protein Rab-8A [K07901]
* RAB2A (103677463): ras-related protein Rab-2A [K07877]
* CAB39L (103677613): calcium-binding protein 39-like [K08272]
* FOXO1 (103677704): forkhead box protein O1 [K07201]
* PRKAB1 (103678332): 5'-AMP-activated protein kinase subunit beta-1 isoform X2 [K07199]
* ACACB (103678344): LOW QUALITY PROTEIN: acetyl-CoA carboxylase 2 [K01946; EC 6.4.1.2, 6.3.4.14, 2.1.3.15]
* PRKAB2 (103678391): 5'-AMP-activated protein kinase subunit beta-2 isoform X2 [K07199]
* PIK3CB (103678592): phosphatidylinositol 4,5-bisphosphate 3-kinase catalytic subunit beta isoform isoform X1 [K00922; EC 2.7.1.153]
* PPP2R3A (103678867): serine/threonine-protein phosphatase 2A regulatory subunit B'' subunit alpha [K11583]
* ULK1 (103678902): serine/threonine-protein kinase ULK1 [K21357; EC 2.7.11.1]
* PCK2 (103679274): phosphoenolpyruvate carboxykinase [GTP], mitochondrial isoform X2 [K01596; EC 4.1.1.32]
* PPP2R5B (103679434): serine/threonine-protein phosphatase 2A 56 kDa regulatory subunit beta isoform isoform X1 [K11584]
* RPS6KB2 (103679516): ribosomal protein S6 kinase beta-2 isoform X1 [K04688; EC 2.7.11.1]
* CPT1A (103679534): carnitine O-palmitoyltransferase 1, liver isoform isoform X1 [K08765; EC 2.3.1.21]
* IRS4 (103679770): insulin receptor substrate 4 [K17446]
* LIPE (103680155): hormone-sensitive lipase [K07188; EC 3.1.1.79]
* PFKL (103680750): ATP-dependent 6-phosphofructokinase, liver type isoform X1 [K00850; EC 2.7.1.11]
* EEF2 (103681677): elongation factor 2 [K03234]
* CREB3L3 (103681679): cyclic AMP-responsive element-binding protein 3-like protein 3 [K09048]
* RAB11B (103681723): ras-related protein Rab-11B [K07905]
* ELAVL1 (103681733): ELAV-like protein 1 [K13088]
* STK11 (103681779): serine/threonine-protein kinase STK11 isoform X1 [K07298; EC 2.7.11.1]
* PFKFB1 (103682099): 6-phosphofructo-2-kinase/fructose-2, 6-bisphosphatase 1 isoform X1 [K19028; EC 2.7.1.105, 3.1.3.46]
* FBP2 (103682210): fructose-1,6-bisphosphatase isozyme 2 isoform X1 [K03841; EC 3.1.3.11]
* FBP1 (103682232): fructose-1,6-bisphosphatase 1 [K03841; EC 3.1.3.11]
* INS (121099769): insulin [K04526]
* PPP2CA (121100753): serine/threonine-protein phosphatase 2A catalytic subunit alpha isoform [K04382; EC 3.1.3.16]
* IRS2 (121101279): insulin receptor substrate 2 [K07187]

## Compounds on the reference map, across all species
NAD+; ADP; AMP; Pyruvate; Acetyl-CoA; D-Glucose; Acyl-CoA; Calcium cation; Malonyl-CoA; D-Fructose 6-phosphate; Fatty acid; D-Fructose 1,6-bisphosphate; Quercetin; beta-D-Fructose 2,6-bisphosphate; alpha-D-Glucose 6-phosphate; Cl-; Berberine; beta-D-Glucose 6-phosphate; 1-(5'-Phosphoribosyl)-5-amino-4-imidazolecarboxamide; Phosphatidylinositol-3,4,5-trisphosphate; Metformin; Epigallocatechin gallate

This pathway is AMPK signaling pathway - Ursus maritimus (polar bear).
KEGG pathway umr04152
Class: Environmental Information Processing > Signal transduction

AMP-activated protein kinase (AMPK) is a serine threonine kinase that is highly conserved through evolution. AMPK system acts as a sensor of cellular energy status. It is activated by increases in the cellular AMP:ATP ratio caused by metabolic stresses that either interfere with ATP production (eg, deprivation for glucose or oxygen) or that accelerate ATP consumption (eg, muscle contraction). Several upstream kinases, including liver kinase B1 (LKB1), calcium/calmodulin kinase kinase-beta (CaMKK beta), and TGF-beta-activated kinase-1 (TAK-1), can activate AMPK by phosphorylating a threonine residue on its catalytic alpha-subunit. Once activated, AMPK leads to a concomitant inhibition of energy-consuming biosynthetic pathways, such as protein, fatty acid and glycogen synthesis, and activation of ATP-producing catabolic pathways, such as fatty acid oxidation and glycolysis.

## Related pathways
* Glycolysis / Gluconeogenesis; Fatty acid biosynthesis; Starch and sucrose metabolism; Biosynthesis of unsaturated fatty acids; Cell cycle; Autophagy - animal; mTOR signaling pathway; PI3K-Akt signaling pathway; Insulin signaling pathway; Adipocytokine signaling pathway
